Hydroxycinnamic acid serotonin amides biosynthesis

Organism: Cucumis sativus
Source: Plant Reactome R-CSA-1119344; GO: obsolete serotonin biosynthetic process from L-tryptophan (GO:0006587)

Inferred computationally, by protein orthology, from the curated rice pathway; names of forms and residue numbers follow that pathway's proteins.

Part of: Secondary metabolism

Steps:

Step 1. Aromatic-L-amino-acid decarboxylase
L-Trp => CO2 + tryptamine
Compartment: cytosol
Catalyst: Tryptophan decarboxylase, aromatic-L-amino-acid decarboxylase activity (EC 4.1.1.28)
Where:
  L-Trp = L-tryptophan zwitterion
  Tryptophan decarboxylase = any of LOC101207888, Csa_3G611340
Leads on, in another pathway, to: Strictosidine synthase (in Secologanin and strictosidine biosynthesis); tryptamine+H2O+O2->ammonia+indole acetaldehyde+H2O2 (in IAA biosynthesis I); tryptamine+O2+NADPH->N-hydroxyl-tryptamine+H2O+NADP+ (in IAA biosynthesis I)

Members (2): Csa_3G611340, LOC101207888